PlantSEED subsystem: Chorismate biosynthesis

Organism: Zea mays. PlantSEED functional roles with their genes and reactions; genes were assigned by protein similarity to curated Arabidopsis enzymes.

2-keto-3-deoxy-D-arabino-heptulosonate-7-phosphate synthase II (EC 2.5.1.54)
  genes: LOC100274492 (GRMZM2G396212_P02), LOC100501272 (GRMZM2G365160_P01), LOC100272293 (GRMZM5G828182_P02), GRMZM2G454719_P01, LOC100284499 (GRMZM2G117707_P02)
  H2O + Phosphoenolpyruvate + D-Erythrose4-phosphate => Phosphate + DAHP
3-dehydroquinate synthase (EC 4.2.3.4)
  genes: LOC100283288 (GRMZM2G051129_P02), LOC100272979 (GRMZM2G573867_P01)
  DAHP => Phosphate + 5-Dehydroquinate
3-dehydroquinate dehydratase I (EC 4.2.1.10)
  genes: LOC100272333 (GRMZM5G804881_P01), LOC100191894 (GRMZM2G014376_P01), LOC100285997 (GRMZM2G314652_P02)
  5-Dehydroquinate <=> H2O + 3-Dehydroshikimate
Shikimate 5-dehydrogenase I alpha (EC 1.1.1.25)
  genes: LOC100272333 (GRMZM5G804881_P01), LOC100191894 (GRMZM2G014376_P01), LOC100285997 (GRMZM2G314652_P02)
  NADP + Shikimate <=> NADPH + H+ + 3-Dehydroshikimate
Shikimate kinase I (EC 2.7.1.71)
  genes: LOC100191326 (GRMZM2G004590_P01), LOC100286040 (GRMZM2G070218_P01), LOC100283304 (GRMZM2G161566_P01)
  ATP + Shikimate <=> ADP + H+ + 3-phosphoshikimate
5-Enolpyruvylshikimate-3-phosphate synthase (EC 2.5.1.19)
  genes: LOC542727 (GRMZM5G877500_P01)
  Phosphoenolpyruvate + 3-phosphoshikimate <=> Phosphate + 5-O--1-Carboxyvinyl-3-phosphoshikimate
Chorismate synthase (EC 4.2.3.5)
  genes: LOC100282199 (GRMZM2G164562_P01), GRMZM2G036861_P01
  5-O--1-Carboxyvinyl-3-phosphoshikimate => Phosphate + Chorismate

Class: Amino acids

MetaCyc pathways covered: chorismate biosynthesis I; chorismate biosynthesis from 3-dehydroquinate